EMBL GEMs Desulfovibrio alcoholivorans DSM 5433: Arginine and proline metabolism
Organism: Desulfovibrio alcoholivorans DSM 5433
24 reactions and 24 genes.
The model file names no subsystems; reactions are grouped by the subsystem or pathway that their identifiers have in BiGG, VMH, KEGG or MetaCyc, so a group may be only a fragment of its pathway.

- 4-Aminobutanoate + 2-Oxoglutarate -> L-Glutamate + Succinic semialdehyde in the cytosol. 4-aminobutyrate transaminase (EC 2.6.1.19), encoded by WP_029456935.1 or WP_029459632.1.
- N2-Acetyl-L-ornithine + 2-Oxoglutarate <-> N-Acetyl-L-glutamate 5-semialdehyde + L-Glutamate in the cytosol. Acetylornithine transaminase (EC 2.6.1.11), encoded by WP_029457068.1.
- N-Acetyl-L-glutamate 5-semialdehyde + NADP+ + Phosphate <-> N-Acetyl-L-glutamyl 5-phosphate + H+ + NADPH in the cytosol. N-acetyl-g-glutamyl-phosphate reductase (EC 1.2.1.38), encoded by WP_029460445.1.
- ATP + L-Glutamate -> ADP + L-Glutamate 5-phosphate in the cytosol. Glutamate 5-kinase (EC 2.7.2.11), encoded by WP_029456789.1.
- L-Glutamate 5-phosphate + H+ + NADPH -> L-Glutamate 5-semialdehyde + NADP+ + Phosphate in the cytosol. Glutamate-5-semialdehyde dehydrogenase (EC 1.2.1.41), encoded by WP_029458809.1.
- L-Glutamate 5-semialdehyde -> 1-Pyrroline-5-carboxylate + H+ + H2O in the cytosol. L-glutamate 5-semialdehyde dehydratase (spontaneous), spontaneous (no gene).
- 1-Pyrroline-5-carboxylate + 2 H2O + NAD+ -> L-Glutamate + H+ + NADH in the cytosol. 1-pyrroline-5-carboxylate dehydrogenase (EC 1.5.1.12), encoded by WP_029460764.1.
- 1-Pyrroline-5-carboxylate + 2 H+ + NADPH -> NADP+ + L-Proline in the cytosol. Pyrroline-5-carboxylate reductase (EC 1.5.1.2), encoded by WP_029458654.1.
- H2O + NAD+ + Succinic semialdehyde -> 2 H+ + NADH + Succinate in the cytosol. Succinate-semialdehyde dehydrogenase (NAD) (EC 1.2.1.24), encoded by WP_029459630.1 or WP_029460573.1 or WP_029460684.1.
- H2O + NADP+ + Succinic semialdehyde -> 2 H+ + NADPH + Succinate in the cytosol. Succinate-semialdehyde dehydrogenase (NADP) (EC 1.2.1.79), encoded by WP_029459630.1 or WP_029460573.1 or WP_084158644.1.
- N-Acetyl-L-glutamate + ATP -> N-Acetyl-L-glutamyl 5-phosphate + ADP in the cytosol. Acetylglutamate kinase (EC 2.7.2.8), encoded by WP_029460969.1.
- S-Adenosyl-L-methionine + H+ -> S-Adenosylmethioninamine + CO2 in the cytosol. Adenosylmethionine decarboxylase (EC 4.1.1.50), no gene assigned.
- S-Adenosylmethioninamine + Putrescine -> 5-Methylthioadenosine + H+ + Spermidine in the cytosol. Spermidine synthase (EC 2.5.1.16), encoded by WP_029458431.1.
- 5-Methylthioadenosine + Phosphate -> Adenine + 5-Methylthio-5-deoxy-D-ribose 1-phosphate in the cytosol. 5  methylthioadenosine phosphorylase (EC 2.4.2.28), encoded by WP_029459831.1.
- 5-Methylthio-5-deoxy-D-ribose 1-phosphate <-> 5-Methylthio-5-deoxy-D-ribulose 1-phosphate in the cytosol. 5-methylthioribose-1-phosphate isomerase (EC 5.3.1.23), encoded by WP_029458039.1.
- 5-Methylthio-5-deoxy-D-ribulose 1-phosphate -> H2O + 2,3-diketo-5-methylthio-1-phosphopentane in the cytosol. 5-Methylthio-5-deoxy-D-ribulose 1-phosphate dehydratase (EC 4.2.1.109), no gene assigned.
- H2O + O2 + 2,3-diketo-5-methylthio-1-phosphopentane -> Formate + 2 H+ + Phosphate + 2-keto-4-methylthiobutyrate in the cytosol. 2,3-diketo-5-methylthio-1-phosphopentane degradation reaction, no gene assigned.
- H2O + L-Prolinylglycine -> Glycine + L-Proline in the cytosol. Aminopeptidase (pro-gly), encoded by WP_029460619.1.
- 2 ATP + L-Glutamine + H2O + Bicarbonate -> 2 ADP + Carbamoyl phosphate + L-Glutamate + 2 H+ + Phosphate in the cytosol. Carbamoyl-phosphate synthase (glutamine-hydrolysing) (EC 6.3.5.5), encoded by WP_029458119.1 and WP_029458589.1.
- Carbamoyl phosphate + Ornithine <-> L-Citrulline + H+ + Phosphate in the cytosol. Ornithine carbamoyltransferase (EC 2.1.3.3), encoded by WP_029459919.1.
- L-Aspartate + ATP + L-Citrulline -> AMP + N(omega)-(L-Arginino)succinate + H+ + Diphosphate in the cytosol. Argininosuccinate synthase (EC 6.3.4.5), encoded by WP_029459920.1.
- N(omega)-(L-Arginino)succinate <-> L-Arginine + Fumarate in the cytosol. Argininosuccinate lyase (EC 4.3.2.1), encoded by WP_029458592.1.
- L-Arginine + H+ -> Agmatine + CO2 in the cytosol. Arginine decarboxylase (EC 4.1.1.19), encoded by WP_029458427.1.
- Ornithine -> Ammonium + L-Proline in the cytosol. Ornithine cyclodeaminase (EC 4.3.1.12), encoded by WP_029461092.1.